Pathway: D-Amino acid metabolism - Agathobacter rectalis ATCC 33656
KEGG pathway ere00470
Organism: Agathobacter rectalis ATCC 33656 (Prokaryotes > Bacteria > Clostridia > Agathobacter)
Genes are placed on KEGG's reference pathway by orthology. The organism may not use every step.
Class: Metabolism > Metabolism of other amino acids

Reactions:
L-Alanine <=> D-Alanine (R00401, EC 5.1.1.1). Catalysed by alanine racemase: EUBREC_1964.
D-Alanine => D-Alanyl-D-alanine. ATP + 2 D-Alanine <=> ADP + Orthophosphate + D-Alanyl-D-alanine (R01150, EC 6.3.2.4). Catalysed by D-alanine-D-alanine ligase: EUBREC_2937, EUBREC_2678.
D-Glutamate => UDP-N-acetylmuramoyl-L-alanyl-D-glutamate. ATP + UDP-N-acetylmuramoyl-L-alanine + D-Glutamate <=> ADP + Orthophosphate + UDP-N-acetylmuramoyl-L-alanyl-D-glutamate (R02783, EC 6.3.2.9). Catalysed by UDP-N-acetylmuramoylalanine--D-glutamate ligase: EUBREC_2250.
L-Glutamate <=> D-Glutamate (R00260, EC 5.1.1.3). Catalysed by glutamate racemase: EUBREC_0684.
LL-2,6-Diaminoheptanedioate <=> meso-2,6-Diaminoheptanedioate (R02735, EC 5.1.1.7). Catalysed by diaminopimelate epimerase: EUBREC_1477.
meso-2,6-Diaminoheptanedioate => L-Lysine. meso-2,6-Diaminoheptanedioate <=> L-Lysine + CO2 (R00451, EC 4.1.1.20). Catalysed by diaminopimelate decarboxylase: EUBREC_1457.
